Organism: Marinicella litoralis. Proteins placed by automatic annotation (unreviewed entries).

Sub-pathway: FMN from riboflavin (ATP route)
Step 1 of 1: riboflavin kinase (EC 2.7.1.26); FAD synthase (EC 2.7.7.2). Genes: C8D91_2349 (A0A4R6XJA4)
  riboflavin + ATP = FMN + ADP + H(+) [RHEA:14357]
  FMN + ATP + H(+) = FAD + diphosphate [RHEA:17237]

Pathway: FMN biosynthesis (cofactor biosynthesis) in Marinicella litoralis.
